Pyrimidine metabolism in Drosophila pseudoobscura pseudoobscura
Subsystem of Path2Models BMID000000141354, a genome-scale metabolic model of Drosophila pseudoobscura pseudoobscura. It holds 71 reactions and 81 genes.
The model assigns no subsystems; reactions are grouped by the KEGG pathway of their KEGG reaction, so a group may be only a fragment of its pathway. Arrows are two-way because the pipeline did not curate directions.

reaction | equation | compartment | EC | gene rule | PMID
Orotidine-5'-phosphate:diphosphate phospho-alpha-D-ribosyl-transferase | orotate + 5-phosphoribosyl diphosphate ⇌ diphosphate(3-) + orotidine 5'-phosphate(3-) | intracellular | 2.4.2.10 | Dpse_GA17544 | -
orotidine-5'-phosphate carboxy-lyase (UMP-forming) | H(+) + orotidine 5'-phosphate(3-) ⇌ CO(2) + UMP(2-) | intracellular | 4.1.1.23 | Dpse_GA17544 | -
ATP:UMP phosphotransferase | UDP + ADP ⇌ ATP + UMP(2-) | intracellular | 2.7.4.14, 2.7.4.22, 2.7.4.25, 2.7.4.4 | Dpse_GA19345 | -
UDP phosphohydrolase | UDP + H2O ⇌ H(+) + UMP(2-) + phosphate | intracellular | 3.1.3.31, 3.6.1.15, 3.6.1.22, 3.6.1.42, 3.6.1.5, 3.6.1.6, 3.6.1.9, 3.6.4.9 | Dpse_GA18779 | -
UMP:diphosphate phospho-alpha-D-ribosyltransferase | uracil + 5-phosphoribosyl diphosphate ⇌ diphosphate(3-) + UMP(2-) | intracellular | 2.4.2.9 | Dpse_GA18955 | -
UTP:RNA uridylyltransferase | diphosphate(3-) + A 3'-phosphopolynucleotide ⇌ UTP (3-) + A 3'-phosphopolynucleotide | intracellular | 2.7.7.48, 2.7.7.52, 2.7.7.6 | Dpse_GA10089 or Dpse_GA10413 or Dpse_GA10493 or Dpse_GA10862 or Dpse_GA11109 or Dpse_GA11520 or Dpse_GA12270 or Dpse_GA12420 or Dpse_GA12515 or Dpse_GA13798 or Dpse_GA14391 or Dpse_GA16051 or Dpse_GA16485 or Dpse_GA17176 or Dpse_GA17233 or Dpse_GA17664 or Dpse_GA17896 or Dpse_GA18690 or Dpse_GA18836 or Dpse_GA19897 or Dpse_GA20275 or Dpse_GA20659 or Dpse_GA21006 or Dpse_GA22253 or Dpse_GA22602 or Dpse_GA23837 or Dpse_GA24006 or Dpse_GA24334 or Dpse_GA25490 or Dpse_GA26686 or Dpse_GA27654 or Dpse_GA30251 | -
polyribonucleotide:phosphate uridylyltransferase | UDP + A 3'-phosphopolynucleotide ⇌ A 3'-phosphopolynucleotide + phosphate | intracellular | 2.7.7.8 | Dpse_GA10930 | -
CTP:RNA cytidylyltransferase (DNA-directed) | A 3'-phosphopolynucleotide + CTP(3-) ⇌ diphosphate(3-) + A 3'-phosphopolynucleotide | intracellular | 2.7.7.48, 2.7.7.6 | Dpse_GA10089 or Dpse_GA10413 or Dpse_GA10493 or Dpse_GA10862 or Dpse_GA11109 or Dpse_GA11520 or Dpse_GA12270 or Dpse_GA12420 or Dpse_GA12515 or Dpse_GA13798 or Dpse_GA14391 or Dpse_GA16051 or Dpse_GA16485 or Dpse_GA17176 or Dpse_GA17233 or Dpse_GA17664 or Dpse_GA17896 or Dpse_GA18690 or Dpse_GA18836 or Dpse_GA19897 or Dpse_GA20275 or Dpse_GA20659 or Dpse_GA21006 or Dpse_GA22253 or Dpse_GA22602 or Dpse_GA23837 or Dpse_GA24006 or Dpse_GA24334 or Dpse_GA25490 or Dpse_GA26686 or Dpse_GA27654 or Dpse_GA30251 | -
polyribonucleotide:phosphate cytidylyltransferase | CDP + A 3'-phosphopolynucleotide ⇌ A 3'-phosphopolynucleotide + phosphate | intracellular | 2.7.7.8 | Dpse_GA10930 | -
Deoxycytidine triphosphate:DNA deoxynucleotidyltransferase (DNA-directed) | diphosphate(3-) + DNA ⇌ dCTP(3-) + DNA | intracellular | 2.7.7.7 | Dpse_GA10347 or Dpse_GA10901 or Dpse_GA11341 or Dpse_GA17216 or Dpse_GA17815 or Dpse_GA18964 or Dpse_GA19232 or Dpse_GA19253 or Dpse_GA19530 or Dpse_GA19850 or Dpse_GA20108 or Dpse_GA15135 or Dpse_GA17267 or Dpse_GA21456 | -
dCTP:uridine 5'-phosphotransferase | 2 H(+) + dCDP + UMP(2-) ⇌ uridine + dCTP(3-) | intracellular | 2.7.1.48 | Dpse_GA19542 or Dpse_GA24721 | -
dCTP:cytidine 5'-phosphotransferase | 2 H(+) + CMP + dCDP ⇌ cytidine + dCTP(3-) | intracellular | 2.7.1.48 | Dpse_GA19542 or Dpse_GA24721 | -
ATP:cytidine 5'-phosphotransferase | H(+) + CMP + ADP ⇌ ATP + cytidine | intracellular | 2.7.1.-, 2.7.1.48, 2.7.1.76 | Dpse_GA19542 or Dpse_GA24721 | -
UTP:cytidine 5'-phosphotransferase | 2 H(+) + UDP + CMP ⇌ UTP (3-) + cytidine | intracellular | 2.7.1.48 | Dpse_GA19542 or Dpse_GA24721 | -
GTP:cytidine 5'-phosphotransferase | H(+) + cytidine + GTP ⇌ H(+) + GDP(2-) + CMP | intracellular | 2.7.1.-, 2.7.1.48 | Dpse_GA19542 or Dpse_GA24721 | -
GTP:uridine 5'-phosphotransferase | H(+) + uridine + GTP ⇌ H(+) + GDP(2-) + UMP(2-) | intracellular | 2.7.1.48 | Dpse_GA19542 or Dpse_GA24721 | -
ATP:uridine 5'-phosphotransferase | H(+) + ADP + UMP(2-) ⇌ uridine + ATP | intracellular | 2.7.1.48 | Dpse_GA19542 or Dpse_GA24721 | -
UTP:uridine 5'-phosphotransferase | 2 H(+) + UDP + UMP(2-) ⇌ UTP (3-) + uridine | intracellular | 2.7.1.48 | Dpse_GA19542 or Dpse_GA24721 | -
ITP:uridine 5'-phosphotransferase | 2 H(+) + UMP(2-) + IDP ⇌ uridine + ITP(3-) | intracellular | 2.7.1.48 | Dpse_GA19542 or Dpse_GA24721 | -
ITP:cytidine 5'-phosphotransferase | 2 H(+) + CMP + IDP ⇌ cytidine + ITP(3-) | intracellular | 2.7.1.48 | Dpse_GA19542 or Dpse_GA24721 | -
dATP:cytidine 5'-phosphotransferase | H(+) + CMP + dADP ⇌ dATP + cytidine | intracellular | 2.7.1.48 | Dpse_GA19542 or Dpse_GA24721 | -
dGTP:cytidine 5'-phosphotransferase | 2 H(+) + CMP + dGDP ⇌ cytidine + dGTP(3-) | intracellular | 2.7.1.48 | Dpse_GA19542 or Dpse_GA24721 | -
dTTP:cytidine 5'-phosphotransferase | 2 H(+) + dTDP + CMP ⇌ cytidine + dTTP(3-) | intracellular | 2.7.1.48 | Dpse_GA19542 or Dpse_GA24721 | -
dUTP:cytidine 5'-phosphotransferase | 2 H(+) + CMP + dUDP ⇌ cytidine + dUTP(3-) | intracellular | 2.7.1.48 | Dpse_GA19542 or Dpse_GA24721 | -
Cytidine-5'-monophosphate phosphohydrolase | H2O + CMP ⇌ cytidine + phosphate | intracellular | 3.1.3.1, 3.1.3.2, 3.1.3.5 | Dpse_GA15652 or Dpse_GA17406 or Dpse_GA22323 | -
Cytidine aminohydrolase | H(+) + H2O + cytidine ⇌ NH4(+) + uridine | intracellular | 3.5.4.5 | Dpse_GA21010 or Dpse_GA21017 | -
UTP:ammonia ligase (ADP-forming) | 2 H(+) + CTP(3-) + ADP + phosphate ⇌ UTP (3-) + NH4(+) + ATP | intracellular | 6.3.4.2 | Dpse_GA23623 | -
dCMP aminohydrolase | H(+) + H2O + dCMP(2-) ⇌ NH4(+) + dUMP | intracellular | 3.5.4.12, 3.5.4.14 | Dpse_GA19978 | -
dUTP nucleotidohydrolase | H2O + dUTP(3-) ⇌ H(+) + diphosphate(3-) + dUMP | intracellular | 3.6.1.19, 3.6.1.23 | Dpse_GA18276 or Dpse_GA21395 | -
ATP:dUMP phosphotransferase | dUDP + ADP ⇌ dUMP + ATP | intracellular | 2.7.4.14, 2.7.4.22, 2.7.4.25, 2.7.4.4, 2.7.4.9, 2.7.4.- | Dpse_GA19108 | -
5,10-Methylenetetrahydrofolate:dUMP C-methyltransferase | (6R)-5,10-methylenetetrahydrofolate + dUMP ⇌ dTMP + dihydrofolate(2-) | intracellular | 2.1.1.45 | Dpse_GA16493 | -
ATP:dTMP phosphotransferase | dTDP + ADP ⇌ dTMP + ATP | intracellular | 2.7.4.12, 2.7.4.9 | Dpse_GA19108 | -
Thymidylate 5'-phosphohydrolase | H2O + dTMP ⇌ thymidine + phosphate | intracellular | 3.1.3.35, 3.1.3.5 | Dpse_GA15652 or Dpse_GA17406 or Dpse_GA22323 | -
deoxythymidine triphosphate:DNA deoxynucleotidyltransferase (DNA-directed) | diphosphate(3-) + DNA ⇌ dTTP(3-) + DNA | intracellular | 2.7.7.7 | Dpse_GA10347 or Dpse_GA10901 or Dpse_GA11341 or Dpse_GA17216 or Dpse_GA17815 or Dpse_GA18964 or Dpse_GA19232 or Dpse_GA19253 or Dpse_GA19530 or Dpse_GA19850 or Dpse_GA20108 or Dpse_GA15135 or Dpse_GA17267 or Dpse_GA21456 | -
dTTP:uridine 5'-phosphotransferase | 2 H(+) + dTDP + UMP(2-) ⇌ uridine + dTTP(3-) | intracellular | 2.7.1.48 | Dpse_GA19542 or Dpse_GA24721 | -
ATP:dTDP phosphotransferase | H(+) + dTDP + ATP ⇌ dTTP(3-) + ADP | intracellular | 2.7.4.6 | Dpse_GA13804 or Dpse_GA18797 or Dpse_GA21019 or Dpse_GA27289 | -
dATP:uridine 5'-phosphotransferase | H(+) + dADP + UMP(2-) ⇌ dATP + uridine | intracellular | 2.7.1.48 | Dpse_GA19542 or Dpse_GA24721 | -
dGTP:uridine 5'-phosphotransferase | 2 H(+) + dGDP + UMP(2-) ⇌ uridine + dGTP(3-) | intracellular | 2.7.1.48 | Dpse_GA19542 or Dpse_GA24721 | -
dUTP:uridine 5'-phosphotransferase | 2 H(+) + dUDP + UMP(2-) ⇌ uridine + dUTP(3-) | intracellular | 2.7.1.48 | Dpse_GA19542 or Dpse_GA24721 | -
ATP:dUDP phosphotransferase | H(+) + ATP + dUDP ⇌ dUTP(3-) + ADP | intracellular | 2.7.4.6 | Dpse_GA13804 or Dpse_GA18797 or Dpse_GA21019 or Dpse_GA27289 | -
Uridine 5'-monophosphate phosphohydrolase | H2O + UMP(2-) ⇌ uridine + phosphate | intracellular | 3.1.3.1, 3.1.3.2, 3.1.3.25, 3.1.3.31, 3.1.3.5, 3.1.4.16 | Dpse_GA15652 or Dpse_GA17406 or Dpse_GA22323 | -
Uridine:phosphate alpha-D-ribosyltransferase | uridine + phosphate ⇌ uracil + alpha-D-ribose 1-phosphate(2-) | intracellular | 2.4.2.2, 2.4.2.3 | Dpse_GA19516 | -
5,6-Dihydrouracil:NADP+ oxidoreductase | H(+) + uracil + NADPH ⇌ NADP(+) + 5,6-dihydrouracil | intracellular | 1.3.1.1, 1.3.1.2 | Dpse_GA15293 | -
5,6-Dihydrouracil amidohydrolase | H2O + 5,6-dihydrouracil ⇌ H(+) + N-carbamoyl-beta-alaninate | intracellular | 3.5.2.2 | Dpse_GA12765 | -
5,6-Dihydrouracil:NAD+ oxidoreductase | H(+) + NADH(2-) + uracil ⇌ 5,6-dihydrouracil + NAD(+) | intracellular | 1.3.1.1 | Dpse_GA15293 | -
(S)-dihydroorotate:NAD+ oxidoreductase | H(+) + NADH(2-) + orotate ⇌ (S)-dihydroorotate + NAD(+) | intracellular | 1.3.1.14, 1.3.3.2, 1.3.99.11 | Dpse_GA22001 | -
(S)-dihydroorotate amidohydrolase | H2O + (S)-dihydroorotate ⇌ H(+) + N-carbamoyl-L-aspartate(2-) | intracellular | 3.5.2.3 | Dpse_GA14996 | -
carbamoyl-phosphate:L-aspartate carbamoyltransferase | H(+) + N-carbamoyl-L-aspartate(2-) + phosphate ⇌ carbamoyl phosphate(2-) + L-aspartate(1-) | intracellular | 2.1.3.2 | Dpse_GA14996 | -
hydrogen-carbonate:L-glutamine amido-ligase (ADP-forming, carbamate-phosphorylating) | H2O + 2 ATP + L-glutamine zwitterion + bicarbonate ⇌ 2 H(+) + carbamoyl phosphate(2-) + 2 ADP + L-glutamate + phosphate | intracellular | 6.3.5.5 | Dpse_GA14996 | -
UTP:L-glutamine amido-ligase (ADP-forming) | 2 H(+) + CTP(3-) + ADP + L-glutamate + phosphate ⇌ UTP (3-) + H2O + ATP + L-glutamine zwitterion | intracellular | 6.3.4.2 | Dpse_GA23623 | -
ATP:UDP phosphotransferase | H(+) + UDP + ATP ⇌ UTP (3-) + ADP | intracellular | 2.7.4.6 | Dpse_GA13804 or Dpse_GA18797 or Dpse_GA21019 or Dpse_GA27289 | -
Uridine triphosphate pyrophosphohydrolase | H(+) + diphosphate(3-) + UMP(2-) ⇌ UTP (3-) + H2O | intracellular | 3.1.3.31, 3.1.4.1, 3.6.1.19, 3.6.1.23, 3.6.1.8, 3.6.1.9 | Dpse_GA21395 | -
P1,P4-bis(5'-uridyl)-tetraphosphate uridylohydrolase | H2O + UppppU ⇌ H(+) + UTP (3-) + UMP(2-) | intracellular | 3.6.1.17 | Dpse_GA16415 | -
(S)-dihydroorotate:quinone oxidoreductase | orotate + a quinol ⇌ a quinone + (S)-dihydroorotate | intracellular | 1.3.5.2 | Dpse_GA22001 | -
(S)-dihydroorotate:fumarate oxidoreductase | orotate + succinate(2-) ⇌ (S)-dihydroorotate + fumarate(2-) | intracellular | 1.3.98.1 | Dpse_GA22001 | -
5,6-Dihydrothymine:NAD+ oxidoreductase | H(+) + NADH(2-) + thymine ⇌ 5,6-dihydrothymine + NAD(+) | intracellular | 1.3.1.1 | Dpse_GA15293 | -
5,6-Dihydrothymine:NADP+ oxidoreductase | H(+) + thymine + NADPH ⇌ NADP(+) + 5,6-dihydrothymine | intracellular | 1.3.1.2 | Dpse_GA15293 | -
5,6-Dihydrothymine amidohydrolase | H2O + 5,6-dihydrothymine ⇌ H(+) + 3-ureido-isobutyrate | intracellular | 3.5.2.2 | Dpse_GA12765 | -
NADPH:oxidized-thioredoxin oxidoreductase | H(+) + thioredoxin disulfide + NADPH ⇌ thioredoxin + NADP(+) | intracellular | 1.6.4.5, 1.8.1.9 | Dpse_GA10979 or Dpse_GA15270 | -
2'-Deoxyuridine 5'-diphosphate:oxidized-thioredoxin 2'-oxidoreductase | thioredoxin + UDP ⇌ thioredoxin disulfide + H2O + dUDP | intracellular | 1.17.4.1 | Dpse_GA21447 | -
2'-Deoxycytidine diphosphate:oxidized-thioredoxin 2'-oxidoreductase | thioredoxin + CDP ⇌ thioredoxin disulfide + H2O + dCDP | intracellular | 1.17.4.1 | Dpse_GA21447 | -
ATP:dCDP phosphotransferase | H(+) + ATP + dCDP ⇌ dCTP(3-) + ADP | intracellular | 2.7.4.6 | Dpse_GA13804 or Dpse_GA18797 or Dpse_GA21019 or Dpse_GA27289 | -
ATP:dCMP phosphotransferase | dCDP + ADP ⇌ dCMP(2-) + ATP | intracellular | 2.7.4.14, 2.7.4.25, 2.7.4.- | Dpse_GA19345 | -
2'-Deoxycytidine 5'-monophosphate phosphohydrolase | H2O + dCMP(2-) ⇌ 2'-deoxycytidine + phosphate | intracellular | 3.1.3.-, 3.1.3.5 | Dpse_GA15652 or Dpse_GA17406 or Dpse_GA22323 | -
Deoxycytidine aminohydrolase | H(+) + H2O + 2'-deoxycytidine ⇌ NH4(+) + 2'-deoxyuridine | intracellular | 3.5.4.14, 3.5.4.5 | Dpse_GA21010 or Dpse_GA21017 | -
deoxyuridine:orthophosphate 2-deoxy-D-ribosyltransferase | 2'-deoxyuridine + phosphate ⇌ uracil + 2-deoxy-alpha-D-ribose 1-phosphate(2-) | intracellular | 2.4.2.1, 2.4.2.2, 2.4.2.23, 2.4.2.4 | Dpse_GA14131 or Dpse_GA14805 | -
uracil hydro-lyase (adding D-ribose 5-phosphate;pseudouridine-5'-phosphate-forming) | H2O + pseudouridine 5'-phosphate(2-) ⇌ uracil + D-ribose 5-phosphate | intracellular | 3.2.-.-, 4.2.1.70 | Dpse_GA19422 or Dpse_GA15465 | -
dCDP nucleotidohydrolase | H2O + dCDP ⇌ H(+) + dCMP(2-) + phosphate | intracellular | 3.6.1.12, 3.6.1.15, 3.6.1.19, 3.6.1.6, 3.6.1.9 | Dpse_GA19345 | -
ATP:CDP phosphotransferase | H(+) + CDP + ATP ⇌ CTP(3-) + ADP | intracellular | 2.7.4.3, 2.7.4.6 | Dpse_GA13804 or Dpse_GA18797 or Dpse_GA21019 or Dpse_GA27289 | -
ATP:CMP phosphotransferase | CDP + ADP ⇌ ATP + CMP | intracellular | 2.7.4.14, 2.7.4.25, 2.7.4.3 | Dpse_GA19345 | -
ATP:pseudouridine 5'-phosphotransferase | H(+) + pseudouridine 5'-phosphate(2-) + ADP ⇌ ATP + pseudouridine | intracellular | 2.7.1.83 | Dpse_GA15465 | -

Genes: Dpse_GA21447, Dpse_GA14996, Dpse_GA17544, Dpse_GA10930, Dpse_GA10089, Dpse_GA10413, Dpse_GA10493, Dpse_GA10862, Dpse_GA11109, Dpse_GA11520, Dpse_GA12270, Dpse_GA12420, Dpse_GA12515, Dpse_GA13798, Dpse_GA14391, Dpse_GA16051, Dpse_GA16485, Dpse_GA17176, Dpse_GA17233, Dpse_GA17664, Dpse_GA17896, Dpse_GA18690, Dpse_GA18836, Dpse_GA19897, Dpse_GA20275, Dpse_GA20659, Dpse_GA21006, Dpse_GA22253, Dpse_GA22602, Dpse_GA23837, Dpse_GA24006, Dpse_GA24334, Dpse_GA25490, Dpse_GA26686, Dpse_GA27654, Dpse_GA30251, Dpse_GA13804, Dpse_GA18797, Dpse_GA21019, Dpse_GA27289, Dpse_GA19345, Dpse_GA23623, Dpse_GA18779, Dpse_GA18955, Dpse_GA19542, Dpse_GA24721, Dpse_GA15652, Dpse_GA17406, Dpse_GA22323, Dpse_GA19516, Dpse_GA15293, Dpse_GA12765, Dpse_GA21010, Dpse_GA21017, Dpse_GA10979, Dpse_GA15270, Dpse_GA10347, Dpse_GA10901, Dpse_GA11341, Dpse_GA17216, Dpse_GA17815, Dpse_GA18964, Dpse_GA19232, Dpse_GA19253, Dpse_GA19530, Dpse_GA19850, Dpse_GA20108, Dpse_GA15135, Dpse_GA17267, Dpse_GA21456, Dpse_GA19978, Dpse_GA18276, Dpse_GA21395, Dpse_GA19108, Dpse_GA14131, Dpse_GA14805, Dpse_GA16493, Dpse_GA22001, Dpse_GA19422, Dpse_GA15465, Dpse_GA16415